Organism: Cardamine hirsuta
Source: MapMan bin assignment (PLAZA 5.0)

Genes assigned to this bin (2):
- CARHR106710
- CARHR160720

MapMan bin: Chromatin organisation > DNA methylation > RNA-directed DNA methylation (RdDM) pathway > non-canonical RdDM pathway > protein factor (NERD)
Identifier: 12.5.1.15.1
Parent bin: Chromatin organisation > DNA methylation > RNA-directed DNA methylation (RdDM) pathway > non-canonical RdDM pathway
